Organism: Lupinus albus
Source: MapMan bin assignment (PLAZA 5.0)

Genes assigned to this bin (1):
- Lalb_Chr18g0047051

MapMan bin: Protein biosynthesis > ribosome biogenesis > large ribosomal subunit (LSU) > LSU processome > pre-60S ribosomal subunit nuclear assembly > assembly factor (NOP16)
Identifier: 17.1.2.2.1.6
Parent bin: Protein biosynthesis > ribosome biogenesis > large ribosomal subunit (LSU) > LSU processome > pre-60S ribosomal subunit nuclear assembly
